Organism: Streptomyces phaeolivaceus. Proteins placed by automatic annotation (unreviewed entries).

Sub-pathway: UDP from UMP (UMPK route)
Step 1 of 1: UMP kinase (EC 2.7.4.22). Genes: pyrH (F9278_35490, A0A5P8KCS5)
  UMP + ATP = UDP + ADP [RHEA:24400]

Sub-pathway: CTP from UDP
Step 2 of 2: CTP synthase (glutamine hydrolyzing) (EC 6.3.4.2). Genes: F9278_38080 (A0A5P8KD13)
  UTP + L-glutamine + ATP + H2O = CTP + L-glutamate + ADP + phosphate + 2 H(+) [RHEA:26426]
Step 2 of 2: CTP synthase (glutamine hydrolyzing) (EC 6.3.4.2). Genes: pyrG (F9278_08715, A0A5P8KHG8)
  UTP + L-glutamine + ATP + H2O = CTP + L-glutamate + ADP + phosphate + 2 H(+) [RHEA:26426]
  UTP + NH4(+) + ATP = CTP + ADP + phosphate + 2 H(+) [RHEA:16597]
  L-glutamine + H2O = L-glutamate + NH4(+) [RHEA:15889]

Pathway: CTP biosynthesis via de novo pathway (pyrimidine metabolism) in Streptomyces phaeolivaceus.
